Organism: Vibrio mimicus. Proteins placed by automatic annotation (unreviewed entries).

Sub-pathway: GMP from guanine
Step 1 of 1: hypoxanthine phosphoribosyltransferase (EC 2.4.2.8); xanthine phosphoribosyltransferase (EC 2.4.2.22). Genes: gpt (AL544_010455, A0A1D8S932)
  IMP + diphosphate = hypoxanthine + 5-phospho-alpha-D-ribose 1-diphosphate [RHEA:17973]
  GMP + diphosphate = guanine + 5-phospho-alpha-D-ribose 1-diphosphate [RHEA:25424]
  XMP + diphosphate = xanthine + 5-phospho-alpha-D-ribose 1-diphosphate [RHEA:10800]

Not placed at a step:
Member: inosine kinase (EC 2.7.1.73). Genes: gsk (AL544_019045, A0A1D8SC07), gsk (AL544_005335, A0A2J9VKN2)
  guanosine + ATP = GMP + ADP + H(+) [RHEA:27710]
  inosine + ATP = IMP + ADP + H(+) [RHEA:21140]

Pathway: GMP biosynthesis via salvage pathway (purine metabolism) in Vibrio mimicus.
